# RNA processing > pre-mRNA splicing > U2-type-intron-specific major spliceosome > U4/U6 small nuclear ribonucleoprotein particle (snRNP) > protein factor (PRPF31)

Organism: Eucalyptus grandis
Source: MapMan bin assignment (PLAZA 5.0)

Genes assigned to this bin (1):
- LOC104414231 (U4/U6 small nuclear ribonucleoprotein Prp31 homolog)

Identifier: 16.2.1.3.3
Parent bin: RNA processing > pre-mRNA splicing > U2-type-intron-specific major spliceosome > U4/U6 small nuclear ribonucleoprotein particle (snRNP)
